Pathway: Ribosome - Gracilinanus agilis (agile gracile opossum)
KEGG pathway gas03010
Organism: Gracilinanus agilis (agile gracile opossum) (Eukaryotes > Animals > Mammals > Didelphimorphia)
Genes are placed on KEGG's reference pathway by orthology. The organism may not use every step.
Class: Genetic Information Processing > Translation

[Genes]
123256120: small subunit 18S ribosomal RNA [K01979]
123248054: large subunit 5S ribosomal RNA [K01981]
123243372: large subunit 5.8S ribosomal RNA [K01986]
MRPL1 (123250995): large subunit ribosomal protein L1 [K02863]
MRPL10 (123243820): large subunit ribosomal protein L10 [K02864]
RPL10A (123243735): large subunit ribosomal protein L10Ae [K02865]
123244513: 60S ribosomal protein L10-like [K02866]
MRPL11 (123251558): large subunit ribosomal protein L11 [K02867]
123251724: LOW QUALITY PROTEIN: 60S ribosomal protein L11-like [K02868]
123231384: large subunit ribosomal protein L12e [K02870]
RPL12 (123235256): large subunit ribosomal protein L12e [K02870]
RPL13A (123242893): large subunit ribosomal protein L13Ae [K02872]
RPL13 (123234602): large subunit ribosomal protein L13e [K02873]
MRPL14 (123244397): large subunit ribosomal protein L14 [K02874]
RPL14 (123248705): large subunit ribosomal protein L14e [K02875]
MRPL15 (123231713): large subunit ribosomal protein L15 [K02876]
RPL15 (123248487): large subunit ribosomal protein L15e [K02877]
MRPL16 (123251197): large subunit ribosomal protein L16 [K02878]
MRPL17 (123256559): large subunit ribosomal protein L17 [K02879]
RPL17 (123237663): large subunit ribosomal protein L17e [K02880]
123249131: large subunit ribosomal protein L17e [K02880]
MRPL18 (123246970): large subunit ribosomal protein L18 [K02881]
RPL18 (123239823): large subunit ribosomal protein L18e [K02883]
MRPL19 (123230594): large subunit ribosomal protein L19 [K02884]
123234694: large subunit ribosomal protein L19e [K02885]
RPL19 (123247362): large subunit ribosomal protein L19e [K02885]
MRPL2 (123245394): large subunit ribosomal protein L2 [K02886]
MRPL20 (123255433): large subunit ribosomal protein L20 [K02887]
MRPL21 (123251288): large subunit ribosomal protein L21 [K02888]
123231817: 60S ribosomal protein L21-like [K02889]
123235709: 60S ribosomal protein L21-like [K02889]
MRPL22 (123235583): large subunit ribosomal protein L22 [K02890]
RPL22L1 (123240304): large subunit ribosomal protein L22e [K02891]
RPL22 (123243069): large subunit ribosomal protein L22e [K02891]
123255377: large subunit ribosomal protein L22e [K02891]
MRPL23 (123252849): large subunit ribosomal protein L23 [K02892]
RPL23A (123247396): large subunit ribosomal protein L23Ae [K02893]
123247530: large subunit ribosomal protein L23Ae [K02893]
RPL23 (123243786): large subunit ribosomal protein L23e [K02894]
MRPL24 (123244027): large subunit ribosomal protein L24 [K02895]
RSL24D1 (123236105): large subunit ribosomal protein L24e [K02896]
RPL24 (123239523): large subunit ribosomal protein L24e [K02896]
123255434: large subunit ribosomal protein L24e [K02896]
RPL26L1 (123235537): large subunit ribosomal protein L26e [K02898]
RPL26 (123244966): large subunit ribosomal protein L26e [K02898]
MRPL27 (123243876): large subunit ribosomal protein L27 [K02899]
123234283: large subunit ribosomal protein L27Ae [K02900]
RPL27A (123252520): large subunit ribosomal protein L27Ae [K02900]
RPL27 (123244354): large subunit ribosomal protein L27e [K02901]
MRPL28 (123230947): large subunit ribosomal protein L28 [K02902]
RPL28 (123255278): large subunit ribosomal protein L28e [K02903]
123244431: 60S ribosomal protein L29-like [K02905]
MRPL3 (123249075): large subunit ribosomal protein L3 [K02906]
MRPL30 (123242581): large subunit ribosomal protein L30 [K02907]
RPL30 (123231901): large subunit ribosomal protein L30e [K02908]
RPL31 (123242585): large subunit ribosomal protein L31e [K02910]
MRPL32 (123230637): large subunit ribosomal protein L32 [K02911]
RPL32 (123239841): large subunit ribosomal protein L32e [K02912]
MRPL34 (123232209): large subunit ribosomal protein L34 [K02914]
123235059: large subunit ribosomal protein L34e [K02915]
RPL34 (123251437): large subunit ribosomal protein L34e [K02915]
MRPL35 (123234525): large subunit ribosomal protein L35 [K02916]
123231372: 60S ribosomal protein L35a-like [K02917]
RPL35A (123242346): 60S ribosomal protein L35a [K02917]
RPL35 (123235367): large subunit ribosomal protein L35e [K02918]
MRPL36 (123254972): large subunit ribosomal protein L36 [K02919]
123251871: 60S ribosomal protein L36-like [K02920]
123231278: 60S ribosomal protein L37a-like [K02921]
RPL37A (123240132): 60S ribosomal protein L37a [K02921]
123249297: 60S ribosomal protein L37a [K02921]
RPL37 (123237304): large subunit ribosomal protein L37e [K02922]
123245543: large subunit ribosomal protein L37e [K02922]
RPL3L (123230910): 60S ribosomal protein L3-like [K02925]
MRPL4 (123232044): large subunit ribosomal protein L4 [K02926]
UBA52 (123232249): ubiquitin-60S ribosomal protein L40 [K02927]
RPL4 (123236133): large subunit ribosomal protein L4e [K02930]
123243920: large subunit ribosomal protein L4e [K02930]
123242208: large subunit ribosomal protein L5e [K02932]
RPL5 (123244659): large subunit ribosomal protein L5e [K02932]
MRPL12 (123244085): large subunit ribosomal protein L7/L12 [K02935]
123232359: 60S ribosomal protein L7 [K02937]
RPL8 (123232028): large subunit ribosomal protein L8e [K02938]
123247025: large subunit ribosomal protein L8e [K02938]
MRPL9 (123247311): large subunit ribosomal protein L9 [K02939]
123239447: 60S ribosomal protein L9 [K02940]
RPLP0 (123232403): large subunit ribosomal protein LP0 [K02941]
123255118: large subunit ribosomal protein LP0 [K02941]
123235613: 60S acidic ribosomal protein P1-like isoform X1 [K02942]
123236123: 60S acidic ribosomal protein P1-like isoform X1 [K02942]
123236183: 60S acidic ribosomal protein P1-like [K02942]
123253552: 60S acidic ribosomal protein P1-like [K02942]
MRPS10 (123244867): small subunit ribosomal protein S10 [K02946]
RPS10 (123245331): small subunit ribosomal protein S10e [K02947]
MRPS11 (123236189): small subunit ribosomal protein S11 [K02948]
RPS11 (123242894): 40S ribosomal protein S11 [K02949]
MRPS12 (123240051): small subunit ribosomal protein S12 [K02950]
123251093: small subunit ribosomal protein S12 [K02950]
RPS12 (123245592): small subunit ribosomal protein S12e [K02951]
123255982: 40S ribosomal protein S13 [K02953]
MRPS14 (123243719): small subunit ribosomal protein S14 [K02954]
RPS14 (123237526): small subunit ribosomal protein S14e [K02955]
MRPS15 (123243270): small subunit ribosomal protein S15 [K02956]
123235610: 40S ribosomal protein S15a-like [K02957]
123236530: 40S ribosomal protein S15a-like [K02957]
RPS15 (123256776): small subunit ribosomal protein S15e [K02958]
MRPS16 (123236421): small subunit ribosomal protein S16 [K02959]
RPS16 (123243006): small subunit ribosomal protein S16e [K02960]
123251477: small subunit ribosomal protein S16e [K02960]
MRPS17 (123247481): small subunit ribosomal protein S17 [K02961]
RPS17 (123238274): small subunit ribosomal protein S17e [K02962]
MRPS18A (123245699): small subunit ribosomal protein S18 [K02963]
MRPS18C (123251577): small subunit ribosomal protein S18 [K02963]
RPS18 (123244221): small subunit ribosomal protein S18e [K02964]
123231676: small subunit ribosomal protein S19e [K02966]
MRPS2 (123237203): small subunit ribosomal protein S2 [K02967]
RPS20 (123231707): small subunit ribosomal protein S20e [K02969]
MRPS21 (123247270): small subunit ribosomal protein S21 [K02970]
RPS21 (123235099): small subunit ribosomal protein S21e [K02971]
123231418: 40S ribosomal protein S23 [K02973]
RPS24 (123236407): 40S ribosomal protein S24 isoform X1 [K02974]
123250504: 40S ribosomal protein S24 [K02974]
123235720: small subunit ribosomal protein S26e [K02976]
RPS26 (123248774): small subunit ribosomal protein S26e [K02976]
123231962: ubiquitin-40S ribosomal protein S27a-like [K02977]
RPS27A (123234716): ubiquitin-40S ribosomal protein S27a [K02977]
123235713: ubiquitin-40S ribosomal protein S27a-like [K02977]
RPS27L (123236153): small subunit ribosomal protein S27e [K02978]
RPS27 (123248052): small subunit ribosomal protein S27e [K02978]
RPS28 (123244303): small subunit ribosomal protein S28e [K02979]
123254825: small subunit ribosomal protein S28e [K02979]
RPS29 (123235779): 40S ribosomal protein S29 [K02980]
123252992: 40S ribosomal protein S29-like [K02980]
RPS2 (123230908): 40S ribosomal protein S2 [K02981]
FAU (123251214): small subunit ribosomal protein S30e [K02983]
RPS3A (123253054): small subunit ribosomal protein S3Ae [K02984]
RPS3 (123240511): small subunit ribosomal protein S3e [K02985]
RPS4X (123253866): 40S ribosomal protein S4, X isoform [K02987]
MRPS5 (123234803): small subunit ribosomal protein S5 [K02988]
MRPS6 (123242461): small subunit ribosomal protein S6 [K02990]
123242519: small subunit ribosomal protein S6 [K02990]
RPS6 (123231307): 40S ribosomal protein S6 [K02991]
123251511: small subunit ribosomal protein S6e [K02991]
MRPS7 (123244169): small subunit ribosomal protein S7 [K02992]
RPS7 (123234935): small subunit ribosomal protein S7e [K02993]
RPS8 (123243746): small subunit ribosomal protein S8e [K02995]
MRPS9 (123242591): small subunit ribosomal protein S9 [K02996]
RPS9 (123242938): small subunit ribosomal protein S9e [K02997]
123239085: LOW QUALITY PROTEIN: 40S ribosomal protein SA-like [K02998]
RACK1 (123244908): receptor of activated protein C kinase 1 [K14753]
MRPL58 (123243771): peptidyl-tRNA hydrolase ICT1, mitochondrial [K15033; EC 3.1.1.29]
MRPS18B (123245043): small subunit ribosomal protein S18b, mitochondrial [K16174]
123247363: small subunit ribosomal protein S18b, mitochondrial [K16174]
AURKAIP1 (123243048): aurora kinase A-interacting protein (small subunit ribosomal protein S38) [K16830]
MRPS22 (123239405): small subunit ribosomal protein S22 [K17401]
MRPS23 (123244764): small subunit ribosomal protein S23 [K17402]
123255218: small subunit ribosomal protein S24 [K17403]
MRPS25 (123240161): small subunit ribosomal protein S25 [K17404]
MRPS26 (123251567): small subunit ribosomal protein S26 [K17405]
MRPS27 (123236633): small subunit ribosomal protein S27 [K17406]
DAP3 (123246952): small subunit ribosomal protein S29 [K17408]
MRPS30 (123231488): small subunit ribosomal protein S30 [K17409]
MRPS31 (123238840): small subunit ribosomal protein S31 [K17410]
123251012: small subunit ribosomal protein S31 [K17410]
123237225: small subunit ribosomal protein S33 [K17411]
MRPS33 (123248830): small subunit ribosomal protein S33 [K17411]
MRPS34 (123231124): small subunit ribosomal protein S34 [K17412]
MRPS35 (123250255): small subunit ribosomal protein S35 [K17413]
KGD4 (123231453): small subunit ribosomal protein S36 [K17414]
123256633: small subunit ribosomal protein S36 [K17414]
MRPL37 (123243744): large subunit ribosomal protein L37 [K17418]
MRPL38 (123243717): large subunit ribosomal protein L38 [K17419]
MRPL39 (123239620): large subunit ribosomal protein L39 [K17420]
MRPL41 (123235134): large subunit ribosomal protein L41 [K17422]
MRPL42 (123249327): large subunit ribosomal protein L42 [K17423]
MRPL43 (123238128): large subunit ribosomal protein L43 [K17424]
MRPL44 (123240178): large subunit ribosomal protein L44 [K17425; EC 3.1.26.-]
MRPL46 (123236187): large subunit ribosomal protein L46 [K17427]
MRPL48 (123240497): large subunit ribosomal protein L48 [K17429]
MRPL49 (123252783): large subunit ribosomal protein L49 [K17430]
MRPL50 (123230835): large subunit ribosomal protein L50 [K17431]
MRPL51 (123249062): large subunit ribosomal protein L51 [K17432]
MRPL52 (123236027): large subunit ribosomal protein L52 [K17433]
MRPL54 (123232147): large subunit ribosomal protein L54 [K17435]
MRPL55 (123230811): large subunit ribosomal protein L55 [K17436]
PTCD3 (123236684): pentatricopeptide repeat domain-containing protein 3 (small subunit ribosomal protein S39) [K17659]
J6703_mgr02 (63652823): mitochondrial 12S ribosomal RNA [K26191]
J6703_mgr01 (63652825): mitochondrial 16S ribosomal RNA [K26192]
